# Phenazine biosynthesis - Helcobacillus massiliensis
KEGG pathway hmm00405
Organism: Helcobacillus massiliensis (Prokaryotes > Bacteria > Actinomycetota > Helcobacillus)
Derived from the reference map by orthology, which does not show that the pathway is active here.
Only part of this genome's gene assignments is listed here.
Class: Metabolism > Biosynthesis of other secondary metabolites

[Reactions]
  Chorismate => Anthranilate. Chorismate + L-Glutamine <=> Anthranilate + Pyruvate + L-Glutamate (R00986, EC 4.1.3.27). Catalysed by anthranilate synthase component I: R3I40_04545.
